A KEGG organism pathway
Organism: Shewanella livingstonensis (Prokaryotes > Bacteria > other Gammaproteobacteria > Shewanella)
Projected from a reference pathway through KEGG orthologs, so not all of it need apply to this organism.

Reactions:
  UDP-glucose <=> UDP-glucuronate. UDP-glucose + H2O + 2 NAD+ <=> UDP-glucuronate + 2 NADH + 2 H+ (R00286, EC 1.1.1.22). Catalysed by UDPglucose 6-dehydrogenase: EGC82_16305.
  D-Xylulose <=> D-Xylulose 5-phosphate. ATP + D-Xylulose <=> ADP + D-Xylulose 5-phosphate (R01639, EC 2.7.1.17). Catalysed by xylulokinase: xylB (EGC82_11060).
  D-Glucose 1-phosphate => UDP-glucose. UTP + D-Glucose 1-phosphate <=> Diphosphate + UDP-glucose (R00289, EC 2.7.7.9). Catalysed by UTP--glucose-1-phosphate uridylyltransferase: galU (EGC82_14365), galU (EGC82_16290).
  D-Xylose => D-Xylonolactone. D-Xylose + NAD+ <=> D-Xylonolactone + NADH + H+ (R01429, EC 1.1.1.175). Catalysed by D-xylose 1-dehydrogenase: EGC82_00895.
  D-Xylose <=> D-Xylulose (R01432, EC 5.3.1.5). Catalysed by xylose isomerase: xylA (EGC82_11055).
  4-Deoxy-L-threo-hex-4-enopyranuronate <=> 5-Dehydro-4-deoxy-D-glucuronate (R13196, EC 4.2.99.25). Catalysed by unsaturated pyranuronate lyase: EGC82_17625.
  D-Ribulose 5-phosphate <=> D-Xylulose 5-phosphate (R01529, EC 5.1.3.1). Catalysed by ribulose-phosphate 3-epimerase: EGC82_03365.

Name of this pathway: Pentose and glucuronate interconversions - Shewanella livingstonensis
KEGG pathway slj00040
Class: Metabolism > Carbohydrate metabolism
